Organism: Phallusia mammillata. Proteins placed by automatic annotation (unreviewed entries).

Other members. Genes: Pts (A0A6F9DPE3)

Pathway: tetrahydrobiopterin biosynthesis (cofactor biosynthesis) in Phallusia mammillata.
